Organism: Solanum tuberosum
Source: MapMan bin assignment (Mercator4 v7, UniTato)

Genes assigned to this bin (1):
- Soltu.DM.10G027170

MapMan bin: Protein biosynthesis > ribosome biogenesis > small ribosomal subunit (SSU) > SSU processome > pre-40S ribosomal subunit nuclear assembly > UtpB module > assembly factor *(UTP18)
Identifier: 17.1.3.2.2.3.1
Parent bin: Protein biosynthesis > ribosome biogenesis > small ribosomal subunit (SSU) > SSU processome > pre-40S ribosomal subunit nuclear assembly > UtpB module
